A KEGG organism pathway
Organism: Streptomyces gobiensis (Prokaryotes > Bacteria > Actinomycetota > Streptomyces)
Genes are placed on KEGG's reference pathway by orthology. The organism may not use every step.

[Genes]
test1122_08095: beta-N-acetylhexosaminidase [K12373; EC 3.2.1.52]
test1122_17045: family 20 glycosylhydrolase [K12373; EC 3.2.1.52]
test1122_06705: beta-N-acetylglucosaminidase domain-containing protein [K01197; EC 3.2.1.35]

The pathway described above: Lysosome - Streptomyces gobiensis
KEGG pathway sgob04142
Class: Cellular Processes > Transport and catabolism
